Pathway: Taurine and hypotaurine metabolism - Alistipes communis
KEGG pathway acou00430
Organism: Alistipes communis (Prokaryotes > Bacteria > Bacteroidota > Alistipes)
Projected from a reference pathway through KEGG orthologs, so not all of it need apply to this organism.
Class: Metabolism > Metabolism of other amino acids

Reactions
Acetyl phosphate <=> Acetate. ATP + Acetate <=> ADP + Acetyl phosphate (R00315, EC 2.7.2.1). Catalysed by acetate kinase: ackA (A5CBH24_02200).
L-Cysteate => Taurine. L-Cysteate <=> Taurine + CO2 (R01682, EC 4.1.1.15). Catalysed by glutamate decarboxylase: A5CBH24_21330.
L-Alanine <=> Pyruvate. L-Alanine + NAD+ + H2O <=> Pyruvate + Ammonia + NADH + H+ (R00396, EC 1.4.1.1). Catalysed by alanine dehydrogenase: A5CBH24_25130.
3-Sulfino-L-alanine => Hypotaurine. 3-Sulfino-L-alanine <=> Hypotaurine + CO2 (R02466, EC 4.1.1.15). Catalysed by glutamate decarboxylase: A5CBH24_21330.
